Organism: Paecilomyces variotii. Proteins placed by automatic annotation (unreviewed entries).

Sub-pathway: glycerone phosphate from glycerol (oxidative route)
Step 2 of 2: glycerone kinase (EC 2.7.1.29); triokinase (EC 2.7.1.28). Genes: C8Q69DRAFT_403876 (A0A443HSE6), C8Q69DRAFT_498854 (A0A443HTA7)
  dihydroxyacetone + ATP = dihydroxyacetone phosphate + ADP + H(+) [RHEA:15773]
  D-glyceraldehyde + ATP = D-glyceraldehyde 3-phosphate + ADP + H(+) [RHEA:13941]

Pathway: glycerol fermentation (polyol metabolism) in Paecilomyces variotii.
